MapMan bin: Cell cycle organisation > germline development > embryogenesis > regulatory factor (GCD1)
Species: Panicum hallii
Database: MapMan bin assignment (PLAZA 5.0)
Identifier: 13.7.4.3
Parent bin: Cell cycle organisation > germline development > embryogenesis

Genes assigned to this bin (1):
- Pahal.5G122800
